One subsystem of EMBL GEMs Bacillus alkalitelluris DSM 16976, a genome-scale metabolic model of Bacillus alkalitelluris DSM 16976: 3 reactions and 3 genes.
The model file names no subsystems; reactions are grouped by the subsystem or pathway that their identifiers have in BiGG, VMH, KEGG or MetaCyc, so a group may be only a fragment of its pathway.

1. Menaquinone:FAD oxidoreductase
   FADH2 + Menaquinone 8 -> FAD + Menaquinol 8  (cytosol)
   Genes: WP_078543388.1 and WP_078546732.1 and WP_078546734.1

2. Quinon:iron(III) oxidoreductase
   2 Fe3+ [extracellular space] + Ubiquinol [cytosol] -> 2 Fe2+ [extracellular space] + 2 H+ [extracellular space] + Ubiquinone [cytosol]

3. NAD:FAD oxidoreductase
   FADH2 + 2 NAD+ + Ferredoxin (reduced form 4:2) <-> FAD + 2 NADH + Ferredoxin (oxidized form 4:2)  (cytosol)
   Genes: WP_078546732.1 and WP_078546734.1

Subsystem: Energy Metabolism